Organism: Pacificibacter marinus. Proteins placed by automatic annotation (unreviewed entries).

Sub-pathway: heme A from heme O
Step 1 of 1: heme a synthase (EC 1.17.99.9). Genes: ctaA (PAM7971_02800, A0A1Y5T3C4)
  Fe(II)-heme o + 2 A + H2O = Fe(II)-heme a + 2 AH2 [RHEA:63388]

Pathway: heme A biosynthesis (porphyrin-containing compound metabolism) in Pacificibacter marinus.
